7,8-dihydroneopterin triphosphate biosynthesis in Olleya namhaensis

Class: Cofactor biosynthesis. Proteins placed by automatic annotation (unreviewed entries).

Sub-pathway: 7,8-dihydroneopterin triphosphate from GTP
Step 1 of 1: GTP cyclohydrolase I (EC 3.5.4.16). Genes: folE (SAMN05443431_106236, A0A1I3QMP2), folE (SAMN05443431_1083, A0A1I3RKQ5), folE (SAMN05443431_11212, A0A1I3SUI3)
  GTP + H2O = 7,8-dihydroneopterin 3'-triphosphate + formate + H(+) [RHEA:17473]
